Nitrate reduction (assimilation) in Thiothrix caldifontis

Class: Nitrogen metabolism. Proteins placed by automatic annotation (unreviewed entries).

Other members. Genes: SAMN05660964_03546 (A0A1H4GKA8)
